A KEGG organism pathway
Organism: Paenibacillus durus (Prokaryotes > Bacteria > Bacilli > Paenibacillus)
The steps and any description are KEGG's general ones. This genome's genes are matched to them by orthology.

Reaction sequence 1:
(1) 5-Phospho-alpha-D-ribose 1-diphosphate <=> 1-(5-Phospho-D-ribosyl)-ATP. 1-(5-Phospho-D-ribosyl)-ATP + Diphosphate <=> ATP + 5-Phospho-alpha-D-ribose 1-diphosphate (R01071, EC 2.4.2.17). Catalysed by ATP phosphoribosyltransferase: PDUR_00790, PDUR_26855; ATP phosphoribosyltransferase regulatory subunit: PDUR_00785.
(2) 1-(5-Phospho-D-ribosyl)-ATP => Phosphoribosyl-AMP. 1-(5-Phospho-D-ribosyl)-ATP + H2O <=> Phosphoribosyl-AMP + Diphosphate (R04035, EC 3.6.1.31). Catalysed by phosphoribosyl-AMP cyclohydrolase / phosphoribosyl-ATP pyrophosphohydrolase: PDUR_00825.
(3) Phosphoribosyl-AMP => 5-(5-Phospho-D-ribosylaminoformimino)-1-(5-phosphoribosyl)-imidazole-4-carboxamide. Phosphoribosyl-AMP + H2O <=> 5-(5-Phospho-D-ribosylaminoformimino)-1-(5-phosphoribosyl)-imidazole-4-carboxamide (R04037, EC 3.5.4.19). Catalysed by phosphoribosyl-AMP cyclohydrolase / phosphoribosyl-ATP pyrophosphohydrolase: PDUR_00825.
(4) 5-(5-Phospho-D-ribosylaminoformimino)-1-(5-phosphoribosyl)-imidazole-4-carboxamide <=> N-(5'-Phospho-D-1'-ribulosylformimino)-5-amino-1-(5''-phospho-D-ribosyl)-4-imidazolecarboxamide (R04640, EC 5.3.1.16). Catalysed by phosphoribosylformimino-5-aminoimidazole carboxamide ribotide isomerase: PDUR_00810.
(5) N-(5'-Phospho-D-1'-ribulosylformimino)-5-amino-1-(5''-phospho-D-ribosyl)-4-imidazolecarboxamide => D-erythro-1-(Imidazol-4-yl)glycerol 3-phosphate. N-(5'-Phospho-D-1'-ribulosylformimino)-5-amino-1-(5''-phospho-D-ribosyl)-4-imidazolecarboxamide + L-Glutamine <=> D-erythro-1-(Imidazol-4-yl)glycerol 3-phosphate + 1-(5'-Phosphoribosyl)-5-amino-4-imidazolecarboxamide + L-Glutamate (R04558, EC 4.3.2.10). Catalysed by imidazole glycerol-phosphate synthase subunit HisF: PDUR_00820; imidazole glycerol-phosphate synthase subunit HisH: hisH (PDUR_00805).
(6) D-erythro-1-(Imidazol-4-yl)glycerol 3-phosphate => 3-(Imidazol-4-yl)-2-oxopropyl phosphate. D-erythro-1-(Imidazol-4-yl)glycerol 3-phosphate <=> 3-(Imidazol-4-yl)-2-oxopropyl phosphate + H2O (R03457, EC 4.2.1.19). Catalysed by imidazoleglycerol-phosphate dehydratase: PDUR_00800.
(7) 3-(Imidazol-4-yl)-2-oxopropyl phosphate <=> L-Histidinol phosphate. L-Histidinol phosphate + 2-Oxoglutarate <=> 3-(Imidazol-4-yl)-2-oxopropyl phosphate + L-Glutamate (R03243, EC 2.6.1.9). Catalysed by histidinol-phosphate aminotransferase: PDUR_14835, PDUR_17410.
(8) L-Histidinol phosphate => L-Histidinol. L-Histidinol phosphate + H2O <=> L-Histidinol + Orthophosphate (R03013, EC 3.1.3.15). Catalysed by histidinol-phosphatase (PHP family): PDUR_00830, PDUR_21880.
(9) L-Histidinol => L-Histidinal. L-Histidinol + NAD+ <=> L-Histidinal + NADH + H+ (R03012, EC 1.1.1.23). Catalysed by histidinol dehydrogenase: PDUR_00795.
(10) L-Histidinal => L-Histidine. L-Histidinal + H2O + NAD+ <=> L-Histidine + NADH + H+ (R01163, EC 1.1.1.23). Catalysed by histidinol dehydrogenase: PDUR_00795.

Reaction sequence 2 (genes listed for only part of it):
(1) L-Histidine => Urocanate. L-Histidine <=> Urocanate + Ammonia (R01168, EC 4.3.1.3). Catalysed by histidine ammonia-lyase: PDUR_08250, PDUR_14830.
(2) Urocanate => 4-Imidazolone-5-propanoate. 4-Imidazolone-5-propanoate <=> Urocanate + H2O (R02914, EC 4.2.1.49). Catalysed by urocanate hydratase: PDUR_08240, PDUR_14825.
(3) 4-Imidazolone-5-propanoate => N-Formimino-L-glutamate. 4-Imidazolone-5-propanoate + H2O <=> N-Formimino-L-glutamate (R02288, EC 3.5.2.7). Catalysed by imidazolonepropionase: PDUR_14820.
(4) N-Formimino-L-glutamate => N-Formyl-L-glutamate. Reaction R02286. No gene is listed for this step.
(5) N-Formyl-L-glutamate => L-Glutamate. Reaction R00525. No gene is listed for this step.

Further reactions:
* Imidazole-4-acetaldehyde => Imidazole-4-acetate. Imidazole-4-acetaldehyde + NAD+ + H2O <=> Imidazole-4-acetate + NADH + H+ (R04065, EC 1.2.1.3). Catalysed by aldehyde dehydrogenase (NAD+): PDUR_01820, PDUR_22930.

The pathway described above: Histidine metabolism - Paenibacillus durus
KEGG pathway pdu00340
Class: Metabolism > Amino acid metabolism

Modules complete in this genome:
* Histidine biosynthesis, PRPP => histidine (M00026)
